Organism: Lacrimispora algidixylanolytica. Proteins placed by automatic annotation (unreviewed entries).

Sub-pathway: AMP from ADP
Step 1 of 1: adenylate kinase (EC 2.7.4.3). Genes: adk (BET01_17075, A0A419T597)
  AMP + ATP = 2 ADP [RHEA:12973]

Sub-pathway: AMP from adenine
Step 1 of 1: adenine phosphoribosyltransferase (EC 2.4.2.7). Genes: apt (BET01_15705, A0A419T6P1)
  AMP + diphosphate = 5-phospho-alpha-D-ribose 1-diphosphate + adenine [RHEA:16609]

Pathway: AMP biosynthesis via salvage pathway (purine metabolism) in Lacrimispora algidixylanolytica.
